Styrene degradation - Rhodopseudomonas boonkerdii
KEGG pathway rbk00643
Organism: Rhodopseudomonas boonkerdii (Prokaryotes > Bacteria > Alphaproteobacteria > Rhodopseudomonas)
Derived from the reference map by orthology, which does not show that the pathway is active here.
Class: Metabolism > Xenobiotics biodegradation and metabolism

Reactions
Homogentisate => 4-Maleylacetoacetate. Homogentisate + Oxygen <=> 4-Maleylacetoacetate (R02519, EC 1.13.11.5). Catalysed by homogentisate 1,2-dioxygenase: E0H22_04480.
4-Maleylacetoacetate <=> 4-Fumarylacetoacetate (R03181, EC 5.2.1.2). Catalysed by maleylacetoacetate isomerase: E0H22_04805.
4-Fumarylacetoacetate => Fumarate + Acetoacetate. Acetoacetate + Fumarate <=> 4-Fumarylacetoacetate + H2O (R01364, EC 3.7.1.2). Catalysed by fumarylacetoacetase: fahA (E0H22_04475).
Acrylic acid => Propenoyl-CoA. Acetyl-CoA + Acrylic acid <=> Acetate + Propenoyl-CoA (R05509, EC 2.8.3.12). Catalysed by glutaconate CoA-transferase, subunit A: E0H22_04450; glutaconate CoA-transferase, subunit B: E0H22_04445.
Acrylonitrile => Acrylamide. Acrylamide <=> Acrylonitrile + H2O (R05379, EC 4.2.1.84). Catalysed by nitrile hydratase subunit alpha: nthA (E0H22_04545); nitrile hydratase subunit beta: nthB (E0H22_04550).
Acrylamide => Acrylic acid. Acrylic acid + Ammonia <=> Acrylamide + H2O (R05551, EC 3.5.1.4). Catalysed by amidase: E0H22_24140, E0H22_05950, E0H22_08190, E0H22_14150, E0H22_22295, E0H22_22665, E0H22_10130.
3-Vinylcatechol => 2-Hydroxy-6-oxoocta-2,4,7-trienoate. 3-Vinylcatechol + Oxygen <=> 2-Hydroxy-6-oxoocta-2,4,7-trienoate (R05404, EC 1.13.11.2). Catalysed by catechol 2,3-dioxygenase: E0H22_24700.
Phenylacetonitrile => 2-Phenylacetamide. Phenylacetonitrile + H2O <=> 2-Phenylacetamide (R07854, EC 4.2.1.84). Catalysed by nitrile hydratase subunit alpha: nthA; nitrile hydratase subunit beta: nthB.
2-Phenylacetamide => Phenylacetic acid. 2-Phenylacetamide + H2O <=> Phenylacetic acid + Ammonia (R02540, EC 3.5.1.4). Catalysed by amidase: E0H22_24140, E0H22_05950, E0H22_08190, E0H22_14150, E0H22_22295, E0H22_22665, E0H22_10130.
Phenylacetonitrile => Phenylacetic acid. Phenylacetonitrile + 2 H2O <=> Phenylacetic acid + Ammonia (R07855, EC 3.5.5.1). Catalysed by nitrilase: E0H22_24235.
